XMP biosynthesis via de novo pathway in Golovinomyces cichoracearum

Class: Purine metabolism. Proteins placed by automatic annotation (unreviewed entries).

Sub-pathway: XMP from IMP
Step 1 of 1: IMP dehydrogenase (EC 1.1.1.205). Genes: GcM3_032031 (A0A420J4L1)
  IMP + NAD(+) + H2O = XMP + NADH + H(+) [RHEA:11708]
